lipid-dependent phytate biosynthesis I (via Ins(1,4,5)P3)

Organism: Zea mays Il14H
Source: MaizeGDB_E2P2_Il14H E2P2 pathway table (computationally predicted pathway/genome database)

Identifier: PWY-4541
Synonyms: lipid-dependent phytic acid biosynthesis I (via Ins(1,4,5)P3); lipid-dependent InsP6 biosynthesis I (via Ins(1,4,5)P3)
Pathway class: Cyclitol Degradation; Cyclitols Biosynthesis
Linked pathways: D-myo-inositol 1,3,4,5,6-pentakisphosphate -> lipid-dependent phytate biosynthesis II (via Ins(1,3,4)P3); D-myo-inositol (1,4,5)-trisphosphate -> phospholipases

Summary (from the reference record of this pathway):
General Information: Phytate (phytic acid) is the most abundant myo-inositol phosphate (hexakisphosphate) in plant cells. Phytate serves as a storage form of myo-inositol, phosphate and mineral nutrients for utilization during seed germination and seedling growth. It is deposited within single-membrane storage organelles referred to as protein bodies and is usually present as mixed complexes with minerals (K+, Mg2+, Ca2+, Fe2+, Zn2+) known as phytin [PMID 11590064, 8744268]. Up to 80% of the total seed phosphorus is stored in phytin [PMID 15700415]. Although phytate is found in large quantities in seeds, it is also present in other plant tissues and organs such as pollen, roots, tuber and turions (for review see [PMID 14568069]). The potential of phytate to form very stable complexes with mineral and proteins confers upon this molecule its notorious antinutritional properties. Humans and monogastric animals lack the hydrolytic phytases in their digestive tract. Therefore, the high concentrations of phytate in food grains and its ability to chelate mineral cations compromise mineral absorption. Undigested phytate in animal waste also contributes to eutrophication and environmental phosphorus pollution [PMID 11590064, 11906835]. Currently, little is known of the biosynthesis of phytate. There appears to be several routes of synthesis: a lipid-dependent route which uses Ins(1,4,5)P3 produced from phosphatidylinositol 4,5-biphosphate hydrolysis by phospholipase C (see phospholipases), and a lipid-independent route relying on the phosphorylation of myo-inositol or Ins(3)P. This Pathway in Plants: In this pathway, phytate is obtained from the successive phosphorylation of Ins(1,4,5)P3. This latter compound is released from PtdIns(4,5)P2 (phosphatidylinositol 4,5-biphosphate) by the action of a specific phospholipase C. The following phosphorylation steps are catalyzed by two enzymes: an Ins(1,4,5)P3 3-/5-/6-kinase, which in Arabidopsis thaliana is encoded by two genes, AtIPK2α andAtIPK2β; and an inositol polyphosphate 2-kinase, encoded by the Arabidopsis AtIPK1 gene. All of these proteins can catalyze the conversion of several inositol phosphates.

Steps:
1. D-myo-inositol (1,4,5)-trisphosphate + ATP => H+ + D-myo-inositol (1,4,5,6)-tetrakisphosphate + ADP (EC 2.7.1.151; 2.7.1.151-RXN)
   no enzyme is linked to this step in the database
2. D-myo-inositol (1,4,5,6)-tetrakisphosphate + ATP => H+ + D-myo-inositol 1,3,4,5,6-pentakisphosphate + ADP (EC 2.7.1.151; RXN-7162)
   enzyme: inositol-polyphosphate multikinase, encoded by Zm00028ab077300, Zm00028ab145910, Zm00028ab217990, Zm00028ab249520, Zm00028ab284720, Zm00028ab374730, Zm00028ab406960, Zm00028ab406970, Zm00028ab443780
3. ATP + D-myo-inositol 1,3,4,5,6-pentakisphosphate => ADP + phytate + H+ (EC 2.7.1.158; RXN-7163)
   enzyme: inositol-pentakisphosphate 2-kinase, encoded by Zm00028ab068310, Zm00028ab445090
4. D-myo-inositol (1,4,5,6)-tetrakisphosphate + ATP => H+ + D-myo-inositol (1,2,4,5,6)-pentakisphosphate + ADP (EC 2.7.1; RXN-7182)
   no enzyme is linked to this step in the database
   follows step 1

Genes (11): Zm00028ab077300, Zm00028ab145910, Zm00028ab217990, Zm00028ab249520, Zm00028ab284720, Zm00028ab374730, Zm00028ab406960, Zm00028ab406970, Zm00028ab443780, Zm00028ab068310, Zm00028ab445090
